Organism: Brevirhabdus pacifica. Proteins placed by automatic annotation (unreviewed entries).

Sub-pathway: 7,8-diaminononanoate from 8-amino-7-oxononanoate (SAM route)
Step 1 of 1: adenosylmethionine--8-amino-7-oxononanoate transaminase (EC 2.6.1.62). Genes: bioA (BV394_03835, A0A1U7DG70)
  (8S)-8-amino-7-oxononanoate + S-adenosyl-L-methionine = S-adenosyl-4-methylsulfanyl-2-oxobutanoate + (7R,8S)-7,8-diammoniononanoate [RHEA:16861]

Sub-pathway: biotin from 7,8-diaminononanoate
Step 1 of 2: dethiobiotin synthase (EC 6.3.3.3). Genes: bioD (BV394_03840, A0A1U7DG42)
  (7R,8S)-7,8-diammoniononanoate + CO2 + ATP = (4R,5S)-dethiobiotin + ADP + phosphate + 3 H(+) [RHEA:15805]
  (7R,8S)-8-amino-7-(carboxyamino)nonanoate + ATP = (4R,5S)-dethiobiotin + ADP + phosphate + H(+) [RHEA:63684]

Pathway: biotin biosynthesis (cofactor biosynthesis) in Brevirhabdus pacifica.
